KBase model GCF_000585495.1: Valine, leucine and isoleucine degradation
Organism: Thermococcus nautili
9 reactions and 2 genes.
The model file names no subsystems; reactions are grouped by the subsystem or pathway that their identifiers have in BiGG, VMH, KEGG or MetaCyc, so a group may be only a fragment of its pathway.

reaction | equation | compartment | EC | gene rule | PMID
rxn01996_c0: Methylmalonyl-CoA epimerase | L-methylmalonyl-CoA <-> D-methylmalonyl-CoA | cytosol | 5.1.99.1 | mce [BD01_RS04370] | -
rxn00602_c0: (R)-Methylmalonyl-CoA CoA-carbonylmutase | L-methylmalonyl-CoA <-> Succinyl-CoA | cytosol | 5.4.99.2 | BD01_RS05140 | -
rxn00804_c0: L-leucine:NAD+ oxidoreductase(deaminating) | NADH + NH3 + H+ + 4MOP -> H2O + NAD + L-Leucine | cytosol | 1.4.1.9 | - | -
rxn01504_c0: (S)-3-Hydroxy-3-methylglutaryl-CoA hydro-lyase (trans-3-methylglutaconyl-CoA-forming) | HMG-CoA -> H2O + 3-Methylglutaconyl-CoA | cytosol | 4.2.1.18 | - | -
rxn02889_c0: 3-Methylcrotonoyl-CoA:carbon-dioxide ligase (ADP-forming) | ADP + Phosphate + H+ + 3-Methylglutaconyl-CoA -> ATP + H2CO3 + Dimethylacryloyl-CoA | cytosol | 6.4.1.4 | - | -
rxn00676_c0: acetyl-CoA:propanoyl-CoA 2-C-acetyltransferase | Acetyl-CoA + Propionyl-CoA -> CoA + 2-Methylacetoacetyl-CoA | cytosol | 2.3.1.16, 2.3.1.9 | - | -
rxn02933_c0: (2S,3S)-3-hydroxy-2-methylbutanoyl-CoA:NAD+ oxidoreductase | NADH + H+ + 2-Methylacetoacetyl-CoA -> NAD + 2-methyl-3-hydroxy-butyryl-CoA | cytosol | 1.1.1.178, 1.1.1.35 | - | -
rxn02934_c0: (2S,3S)-3-Hydroxy-2-methylbutanoyl-CoA hydro-liase | 2-methyl-3-hydroxy-butyryl-CoA -> H2O + Tiglyl-CoA | cytosol | 4.2.1.17 | - | -
rxn01045_c0: L-Valine:NAD+ oxidoreductase(deaminating) | NADH + NH3 + H+ + 3-Methyl-2-oxobutanoate -> H2O + NAD + L-Valine | cytosol | 1.4.1.-, 1.4.1.23, 1.4.1.9 | - | -